Regulon: Aradu.RJH1L targets
Species: Arachis duranensis
Database: PlantRegMap
Method: promoter scan with the factor's binding motif, no further support

Genes with the motif in their promoter (151):
Aradu.5M2IF, Aradu.NC5RM, Aradu.ANX9X, Aradu.ZSI1P, Aradu.L8FLE, Aradu.B8KL2, Aradu.0D9UK, Aradu.Q4PAU, Aradu.A8Y1L, Aradu.4V7WC, Aradu.34ACD, Aradu.FG5KN, Aradu.QX9K7, Aradu.ALT43, Aradu.V3DY2, Aradu.YUA91, Aradu.F9KJM, Aradu.NQW7M, Aradu.K1Z44, Aradu.TA471, Aradu.JPV84, Aradu.54D5L, Aradu.4L5WB, Aradu.EY4PB, Aradu.0R12J,
Aradu.83IFM, Aradu.7VQ43, Aradu.M8H52, Aradu.N9M3B, Aradu.G69VN, Aradu.MZ0IC, Aradu.I4451, Aradu.77Q5G, Aradu.Y1K8W, Aradu.T5RU4, Aradu.7ZB8K, Aradu.G8TH8, Aradu.5R97S, Aradu.1K45L, Aradu.292D3, Aradu.3D2X1, Aradu.YU18J, Aradu.GL1U1, Aradu.6X1X4, Aradu.4MI8J, Aradu.HW921, Aradu.TH0MN, Aradu.QEN72, Aradu.LVX09, Aradu.K087N,
Aradu.4R161, Aradu.S69LU, Aradu.LXV3E, Aradu.T95AB, Aradu.8D5LI, Aradu.E6FTH, Aradu.FQ3N4, Aradu.TJ0NV, Aradu.BBI8H, Aradu.XZB4T, Aradu.XYC7L, Aradu.NCF9R, Aradu.8I4EW, Aradu.02I1H, Aradu.U7HHN, Aradu.TV5GQ, Aradu.NBF28, Aradu.V8GHA, Aradu.79H33, Aradu.66ZMT, Aradu.W8A1X, Aradu.0B4Z4, Aradu.F9182, Aradu.2J2S8, Aradu.K4T8X,
Aradu.GN7W2, Aradu.996M0, Aradu.T631Q, Aradu.MM9KG, Aradu.S6JX1, Aradu.57J98, Aradu.LUN5K, Aradu.A5V51, Aradu.SB00U, Aradu.I0MJX, Aradu.HY2PA, Aradu.9CT7A, Aradu.VC87A, Aradu.69820, Aradu.RCY11, Aradu.WU2UF, Aradu.PU1U8, Aradu.JL67Z, Aradu.DJK86, Aradu.RG76L, Aradu.9P5ZV, Aradu.1FN60, Aradu.XN3IU, Aradu.NE65Q, Aradu.T82KB,
Aradu.K52F3, Aradu.RQ9T9, Aradu.RDR0H, Aradu.PT4TC, Aradu.WCT8F, Aradu.0F80G, Aradu.HZK8F, Aradu.MSR4Q, Aradu.I33CV, Aradu.JN2QJ, Aradu.AA5ZE, Aradu.EIA1E, Aradu.Q9BUG, Aradu.U95FU, Aradu.U6PAT, Aradu.8N4M9, Aradu.PU1U6, Aradu.UFC3R, Aradu.F23MN, Aradu.D6BJZ, Aradu.AB0SU, Aradu.SD13M, Aradu.A2C46, Aradu.EAT9T, Aradu.K21KE,
Aradu.3Q3JC, Aradu.X0G5N, Aradu.5807D, Aradu.6A38G, Aradu.WC0YR, Aradu.PDF1Y, Aradu.P1KD9, Aradu.M40UP, Aradu.M1GCR, Aradu.Y3CYY, Aradu.4T75C, Aradu.64GLS, Aradu.B9MTD, Aradu.456DR, Aradu.LDN76, Aradu.RN6Q1, Aradu.00IK1, Aradu.YW6UW, Aradu.1B5VM, Aradu.I1AAM, Aradu.1IL0U, Aradu.B1RW3, Aradu.BSL10, Aradu.46DHP, Aradu.YV5Z0,
Aradu.XLE33
